# Cell cycle organisation > mitosis and meiosis > meiotic recombination > meiotic crossover > class I interference-sensitive crossover pathway > SHOC1-PTD heterodimer > component PTD

Organism: Beta vulgaris
Source: MapMan bin assignment (PLAZA 5.0)

Genes assigned to this bin (1):
- EL10Ac1g01267

Identifier: 13.3.5.5.1.4.1
Parent bin: Cell cycle organisation > mitosis and meiosis > meiotic recombination > meiotic crossover > class I interference-sensitive crossover pathway > SHOC1-PTD heterodimer
